Protein biosynthesis > ribosome biogenesis > small ribosomal subunit (SSU) > SSU proteome > component RPS20
Populus trichocarpa, MapMan bin assignment (PLAZA 5.0)

Identifier: 17.1.3.1.22
Parent bin: Protein biosynthesis > ribosome biogenesis > small ribosomal subunit (SSU) > SSU proteome

Genes assigned to this bin (4):
LOC7476756 LOC7453967 LOC7482146 Potri.002G116900
